Other glycan degradation - Olivibacter sp. LS-1
KEGG pathway oli00511
Organism: Olivibacter sp. LS-1 (Prokaryotes > Bacteria > Bacteroidota > Olivibacter)
Derived from the reference map by orthology, which does not show that the pathway is active here.
Class: Metabolism > Glycan biosynthesis and metabolism

## Genes
- FKG96_20870: exo-alpha-sialidase [K01186; EC 3.2.1.18]
- FKG96_20880: exo-alpha-sialidase [K01186; EC 3.2.1.18]
- FKG96_23440: sialidase [K01186; EC 3.2.1.18]
- FKG96_05715: DUF4981 domain-containing protein [K01190; EC 3.2.1.23]
- FKG96_06765: DUF4982 domain-containing protein [K01190; EC 3.2.1.23]
- FKG96_08535: DUF4982 domain-containing protein [K01190; EC 3.2.1.23]
- FKG96_08635: DUF4982 domain-containing protein [K01190; EC 3.2.1.23]
- FKG96_08695: DUF4981 domain-containing protein [K01190; EC 3.2.1.23]
- FKG96_11730: glycoside hydrolase family 2 protein [K01190; EC 3.2.1.23]
- FKG96_20740: glycoside hydrolase family 2 protein [K01190; EC 3.2.1.23]
- FKG96_00090: beta-N-acetylhexosaminidase [K12373; EC 3.2.1.52]
- FKG96_00120: family 20 glycosylhydrolase [K12373; EC 3.2.1.52]
- FKG96_02365: family 20 glycosylhydrolase [K12373; EC 3.2.1.52]
- FKG96_16085: family 20 glycosylhydrolase [K12373; EC 3.2.1.52]
- FKG96_19005: hypothetical protein [K01191; EC 3.2.1.24]
- FKG96_00125: alpha-L-fucosidase [K01206; EC 3.2.1.51]
- FKG96_00430: alpha-L-fucosidase [K01206; EC 3.2.1.51]
- FKG96_05780: alpha-L-fucosidase [K01206; EC 3.2.1.51]
- FKG96_07140: carbohydrate-binding protein [K01206; EC 3.2.1.51]
- FKG96_07875: alpha-L-fucosidase [K01206; EC 3.2.1.51]
- FKG96_10645: alpha-L-fucosidase [K01206; EC 3.2.1.51]
- FKG96_11710: alpha-L-fucosidase [K01206; EC 3.2.1.51]
- FKG96_11725: alpha-L-fucosidase [K01206; EC 3.2.1.51]
- FKG96_11750: alpha-L-fucosidase [K01206; EC 3.2.1.51]
- FKG96_14650: alpha-L-fucosidase [K01206; EC 3.2.1.51]
- FKG96_14655: alpha-L-fucosidase [K01206; EC 3.2.1.51]
- FKG96_18000: alpha-L-fucosidase [K01206; EC 3.2.1.51]
- FKG96_21275: alpha-L-fucosidase [K01206; EC 3.2.1.51]
- FKG96_26490: alpha-L-fucosidase [K01206; EC 3.2.1.51]
- FKG96_00045: glycoside hydrolase family 95 protein [K15923; EC 3.2.1.51]
- FKG96_08530: glycoside hydrolase family 95 protein [K15923; EC 3.2.1.51]
- FKG96_11735: glycoside hydrolase family 95 protein [K15923; EC 3.2.1.51]
- FKG96_11820: glycoside hydrolase family 95 protein [K15923; EC 3.2.1.51]
- FKG96_17905: glycoside hydrolase family 95 protein [K15923; EC 3.2.1.51]
- FKG96_22420: glycoside hydrolase family 95 protein [K15923; EC 3.2.1.51]
- FKG96_16630: N(4)-(beta-N-acetylglucosaminyl)-L-asparaginase [K01444; EC 3.5.1.26]
- FKG96_08795: glucosylceramidase [K01201; EC 3.2.1.45]
